Vesicle trafficking > post-Golgi trafficking > vesicle tethering > HOPS/CORVET tethering complexes > CORVET-specific component VPS3
Gossypium hirsutum, MapMan bin assignment (PLAZA 5.0)

Identifier: 22.3.4.9.7
Parent bin: Vesicle trafficking > post-Golgi trafficking > vesicle tethering > HOPS/CORVET tethering complexes

Genes assigned to this bin (1):
- Gohir.D10G048301
